Organism: Leptospira ellinghausenii. Proteins placed by automatic annotation (unreviewed entries).

Sub-pathway: glycine from L-serine
Step 1 of 1: glycine hydroxymethyltransferase (EC 2.1.2.1). Genes: glyA (LPTSP2_17590, A0A2P2DCV8)
  (6R)-5,10-methylene-5,6,7,8-tetrahydrofolate + glycine + H2O = (6S)-5,6,7,8-tetrahydrofolate + L-serine [RHEA:15481]

Pathway: glycine biosynthesis (amino-acid biosynthesis) in Leptospira ellinghausenii.
